A KEGG organism pathway
Organism: Pengzhenrongella phosphoraccumulans (Prokaryotes > Bacteria > Actinomycetota > Pengzhenrongella)
Derived from the reference map by orthology, which does not show that the pathway is active here.

## Reaction sequence 1
1) 3-Phospho-D-glycerate => 3-Phosphonooxypyruvate. 3-Phospho-D-glycerate + NAD+ <=> 3-Phosphonooxypyruvate + NADH + H+ (R01513, EC 1.1.1.95). Catalysed by D-3-phosphoglycerate dehydrogenase / 2-oxoglutarate reductase: VTA80_11415, serA (VTA80_17730).
2) 3-Phosphonooxypyruvate => O-Phospho-L-serine. O-Phospho-L-serine + 2-Oxoglutarate <=> 3-Phosphonooxypyruvate + L-Glutamate (R04173, EC 2.6.1.52). Catalysed by phosphoserine aminotransferase: serC (VTA80_05965).
3) O-Phospho-L-serine => L-Serine. O-Phospho-L-serine + H2O <=> L-Serine + Orthophosphate (R00582, EC 3.1.3.3). Catalysed by phosphoserine phosphatase: serB (VTA80_18325).

## Reaction sequence 2 (genes listed for only part of it)
1) 5-Amino-6-(1-D-ribitylamino)uracil => 5-Amino-5-(4-hydroxybenzyl)-6-(D-ribitylimino)-5,6-dihydrouracil. Reaction R12161. No gene is listed for this step.
2) 5-Amino-5-(4-hydroxybenzyl)-6-(D-ribitylimino)-5,6-dihydrouracil => 7,8-Didemethyl-8-hydroxy-5-deazariboflavin. Reaction R12162. No gene is listed for this step.
3) New starting compound: (2S)-2-Phospholactate => (2S)-Lactyl-2-diphospho-5'-guanosine. (2S)-2-Phospholactate + GTP <=> (2S)-Lactyl-2-diphospho-5'-guanosine + Diphosphate (R09397, EC 2.7.7.68). Catalysed by 2-phospho-L-lactate/phosphoenolpyruvate guanylyltransferase: cofC (VTA80_16975).
4) (2S)-Lactyl-2-diphospho-5'-guanosine + 7,8-Didemethyl-8-hydroxy-5-deazariboflavin => Coenzyme F420-0. 7,8-Didemethyl-8-hydroxy-5-deazariboflavin + (2S)-Lactyl-2-diphospho-5'-guanosine <=> Coenzyme F420-0 + GMP (R09398, EC 2.7.8.28). Catalysed by LPPG:FO 2-phospho-L-lactate transferase: cofD (VTA80_16990).
5) Coenzyme F420-0 => Coenzyme F420-1. Coenzyme F420-0 + GTP + L-Glutamate <=> Coenzyme F420-1 + GDP + Orthophosphate (R09399, EC 6.3.2.31). Catalysed by dehydro coenzyme F420 reductase / coenzyme F420-0:L-glutamate ligase / coenzyme F420-1:gamma-L-glutamate ligase: VTA80_16970.
6) Coenzyme F420-1 => Coenzyme F420. Coenzyme F420-1 + GTP + L-Glutamate <=> Coenzyme F420 + GDP + Orthophosphate (R09400, EC 6.3.2.34). Catalysed by dehydro coenzyme F420 reductase / coenzyme F420-0:L-glutamate ligase / coenzyme F420-1:gamma-L-glutamate ligase: VTA80_16970.

## Reaction sequence 3 (genes listed for only part of it)
1) D-Ribulose 5-phosphate + Formaldehyde => D-arabino-Hex-3-ulose 6-phosphate. Reaction R05338. No gene is listed for this step.
2) D-arabino-Hex-3-ulose 6-phosphate => D-Fructose 6-phosphate. Reaction R05339. No gene is listed for this step.
3) D-Fructose 6-phosphate => D-Fructose 1,6-bisphosphate. ATP + D-Fructose 6-phosphate <=> ADP + D-Fructose 1,6-bisphosphate (R00756, EC 2.7.1.11). Catalysed by ATP-dependent phosphofructokinase / diphosphate-dependent phosphofructokinase: VTA80_00740.
4) D-Fructose 1,6-bisphosphate <=> D-Glyceraldehyde 3-phosphate. D-Fructose 1,6-bisphosphate <=> Glycerone phosphate + D-Glyceraldehyde 3-phosphate (R01068, EC 4.1.2.13). Catalysed by fructose-bisphosphate aldolase, class II: fbaA (VTA80_07945), VTA80_13535.

## Further reactions
* 2-Phospho-D-glycerate <=> Phosphoenolpyruvate. 2-Phospho-D-glycerate <=> Phosphoenolpyruvate + H2O (R00658, EC 4.2.1.11). Catalysed by enolase 1/2/3: eno (VTA80_05505), eno (VTA80_22465).
* Phosphoenolpyruvate => Oxaloacetate. Orthophosphate + Oxaloacetate <=> H2O + Phosphoenolpyruvate + CO2 (R00345, EC 4.1.1.31). Catalysed by phosphoenolpyruvate carboxylase: VTA80_01635.
* Oxaloacetate => (S)-Malate. (S)-Malate + NAD+ <=> Oxaloacetate + NADH + H+ (R00342, EC 1.1.1.37). Catalysed by malate dehydrogenase: VTA80_12875, VTA80_21995.
* Coenzyme M 7-mercaptoheptanoylthreonine-phosphate heterodisulfide => Coenzyme B + Coenzyme M. Coenzyme B + Coenzyme M + 2 Reduced ferredoxin + 2 H+ <=> Coenzyme M 7-mercaptoheptanoylthreonine-phosphate heterodisulfide + 2 Oxidized ferredoxin + 2 Hydrogen (R11943, EC 1.8.98.5). Catalysed by F420-non-reducing hydrogenase iron-sulfur subunit: VTA80_22510.
* Coenzyme M 7-mercaptoheptanoylthreonine-phosphate heterodisulfide => Coenzyme B + Coenzyme M. Coenzyme B + Coenzyme M + 2 Reduced ferredoxin + 2 CO2 + 2 H+ <=> Coenzyme M 7-mercaptoheptanoylthreonine-phosphate heterodisulfide + 2 Oxidized ferredoxin + 2 Formate (R11944, EC 1.8.98.6). Catalysed by F420-non-reducing hydrogenase iron-sulfur subunit: VTA80_22510.
* Acetate <=> Acetyl phosphate. ATP + Acetate <=> ADP + Acetyl phosphate (R00315, EC 2.7.2.1). Catalysed by acetate kinase: VTA80_12655.
* Acetyl phosphate <=> Acetyl-CoA. Acetyl-CoA + Orthophosphate <=> CoA + Acetyl phosphate (R00230, EC 2.3.1.8). Catalysed by phosphate acetyltransferase: pta (VTA80_12660).
* Acetate <=> Acetyl-CoA. ATP + Acetate + CoA <=> AMP + Diphosphate + Acetyl-CoA (R00235, EC 6.2.1.1). Catalysed by acetyl-CoA synthetase: acs (VTA80_07440).
* (2R)-3-Sulfolactate => 3-Sulfopyruvate. (2R)-3-Sulfolactate + NAD+ <=> 3-Sulfopyruvate + NADH + H+ (R07136, EC 1.1.1.37). Catalysed by malate dehydrogenase: VTA80_12875, VTA80_21995.
* 2-Phospho-D-glycerate <=> 3-Phospho-D-glycerate (R01518, EC 5.4.2.11). Catalysed by 2,3-bisphosphoglycerate-dependent phosphoglycerate mutase: VTA80_06775.
* Phosphoenolpyruvate => Enolpyruvoyl-2-diphospho-5'-guanosine. Phosphoenolpyruvate + GTP <=> Enolpyruvoyl-2-diphospho-5'-guanosine + Diphosphate (R12646, EC 2.7.7.105). Catalysed by 2-phospho-L-lactate/phosphoenolpyruvate guanylyltransferase: cofC.
* Enolpyruvoyl-2-diphospho-5'-guanosine + 7,8-Didemethyl-8-hydroxy-5-deazariboflavin => Dehydro coenzyme F420-0. Enolpyruvoyl-2-diphospho-5'-guanosine + 7,8-Didemethyl-8-hydroxy-5-deazariboflavin <=> GMP + Dehydro coenzyme F420-0 (R12648, EC 2.7.8.28). Catalysed by LPPG:FO 2-phospho-L-lactate transferase: cofD.
* Dehydro coenzyme F420-0 => Coenzyme F420-0. Coenzyme F420-0 + FMN <=> Dehydro coenzyme F420-0 + Reduced FMN (R12720, EC 1.3.8.17). Catalysed by dehydro coenzyme F420 reductase / coenzyme F420-0:L-glutamate ligase / coenzyme F420-1:gamma-L-glutamate ligase: VTA80_16970.
* Acetyl-CoA => Pyruvate. 2 Reduced ferredoxin + Acetyl-CoA + CO2 + 2 H+ <=> 2 Oxidized ferredoxin + Pyruvate + CoA (R01196, EC 1.2.7.1). Catalysed by pyruvate ferredoxin oxidoreductase alpha subunit: VTA80_13760; pyruvate ferredoxin oxidoreductase beta subunit: VTA80_13765; pyruvate ferredoxin oxidoreductase gamma subunit: VTA80_13755.
* Pyruvate => Phosphoenolpyruvate. ATP + Pyruvate + H2O <=> AMP + Phosphoenolpyruvate + Orthophosphate (R00199, EC 2.7.9.2). Catalysed by pyruvate, water dikinase: VTA80_03065, VTA80_03070, VTA80_20190, VTA80_22130, VTA80_22150.

## Other genes on the map
* VTA80_22495: CoB--CoM heterodisulfide reductase iron-sulfur subunit
* VTA80_22500

This pathway is Methane metabolism - Pengzhenrongella phosphoraccumulans.
KEGG pathway pphp00680
Class: Metabolism > Energy metabolism

## Modules complete in this genome
* Serine biosynthesis, glycerate-3P => serine (M00020)
